# Protein translocation > mitochondrion > inner mitochondrion membrane TIM22 insertion system

Organism: Physcomitrium patens
Source: MapMan bin assignment (PLAZA 5.0)

Protein translocation > mitochondrion > inner mitochondrion membrane TIM22 insertion system > component Tim22 (1):
LOC112289995

Protein translocation > mitochondrion > inner mitochondrion membrane TIM22 insertion system > component Tim8 (2):
- LOC112275148 (mitochondrial import inner membrane translocase subunit TIM8)
- Pp3c18_15660

Protein translocation > mitochondrion > inner mitochondrion membrane TIM22 insertion system > component Tim9 (2):
- LOC112273524 (mitochondrial import inner membrane translocase subunit Tim9)
- LOC112276328 (mitochondrial import inner membrane translocase subunit Tim9)

Protein translocation > mitochondrion > inner mitochondrion membrane TIM22 insertion system > component Tim10 (1):
LOC112289214

Protein translocation > mitochondrion > inner mitochondrion membrane TIM22 insertion system > component Tim13 (1):
LOC112277192

Identifier: 23.2.4
Parent bin: Protein translocation > mitochondrion
Child terms with annotated genes: Protein translocation > mitochondrion > inner mitochondrion membrane TIM22 insertion system > component Tim22 (1); Protein translocation > mitochondrion > inner mitochondrion membrane TIM22 insertion system > component Tim8 (2); Protein translocation > mitochondrion > inner mitochondrion membrane TIM22 insertion system > component Tim9 (2); Protein translocation > mitochondrion > inner mitochondrion membrane TIM22 insertion system > component Tim10 (1); Protein translocation > mitochondrion > inner mitochondrion membrane TIM22 insertion system > component Tim13 (1)
